Organism: Spirodela polyrhiza
Source: MapMan bin assignment (PLAZA 5.0)

Genes assigned to this bin (1):
- Spipo22G0022200

MapMan bin: Coenzyme metabolism > tetrahydrofolate metabolism > tetrahydrofolate (THF) interconversions > 5,10-methylene-THF reductase
Identifier: 7.5.7.4
Parent bin: Coenzyme metabolism > tetrahydrofolate metabolism > tetrahydrofolate (THF) interconversions
